Organism: Allium sativum
Source: MapMan bin assignment (PLAZA 5.0)

Genes assigned to this bin (1):
- Asa3G00951

MapMan bin: RNA processing > RNA modification > tRNA methylation > tRNA guanosine-methyltransferase (TRM1)
Identifier: 16.5.7.6
Parent bin: RNA processing > RNA modification > tRNA methylation
